Carnitine biosynthesis in Aspergillus fijiensis CBS 313.89

Class: Amine and polyamine biosynthesis. Proteins placed by automatic annotation (unreviewed entries).

Member: trimethyllysine dioxygenase (EC 1.14.11.8). Genes: BO72DRAFT_18801 (A0A8G1VVT9)
  N(6),N(6),N(6)-trimethyl-L-lysine + 2-oxoglutarate + O2 = (3S)-3-hydroxy-N(6),N(6),N(6)-trimethyl-L-lysine + succinate + CO2 [RHEA:14181]
